Organism: Pantoea coffeiphila. Proteins placed by automatic annotation (unreviewed entries).

Sub-pathway: L-histidine from 5-phospho-alpha-D-ribose 1-diphosphate
Step 1 of 9: ATP phosphoribosyltransferase (EC 2.4.2.17). Genes: hisG (CQW29_04070, A0A2S9IGD4)
  1-(5-phospho-beta-D-ribosyl)-ATP + diphosphate = 5-phospho-alpha-D-ribose 1-diphosphate + ATP [RHEA:18473]
Step 3 of 9: phosphoribosyl-AMP cyclohydrolase (EC 3.5.4.19); phosphoribosyl-ATP diphosphatase (EC 3.6.1.31). Genes: hisI (CQW29_04035, A0A2S9IGB5)
  1-(5-phospho-beta-D-ribosyl)-5'-AMP + H2O = 1-(5-phospho-beta-D-ribosyl)-5-[(5-phospho-beta-D-ribosylamino)methylideneamino]imidazole-4-carboxamide [RHEA:20049]
  1-(5-phospho-beta-D-ribosyl)-ATP + H2O = 1-(5-phospho-beta-D-ribosyl)-5'-AMP + diphosphate + H(+) [RHEA:22828]
Step 4 of 9: 1-(5-phosphoribosyl)-5-[(5-phosphoribosylamino)methylideneamino]imidazole-4-carboxamide isomerase (EC 5.3.1.16). Genes: hisA (CQW29_04045, A0A2S9IGC5)
  1-(5-phospho-beta-D-ribosyl)-5-[(5-phospho-beta-D-ribosylamino)methylideneamino]imidazole-4-carboxamide = 5-[(5-phospho-1-deoxy-D-ribulos-1-ylimino)methylamino]-1-(5-phospho-beta-D-ribosyl)imidazole-4-carboxamide [RHEA:15469]
Step 5 of 9: imidazole glycerol-phosphate synthase (EC 4.3.2.10). Genes: hisF (CQW29_04040, A0A2S9IGI1)
  5-[(5-phospho-1-deoxy-D-ribulos-1-ylimino)methylamino]-1-(5-phospho-beta-D-ribosyl)imidazole-4-carboxamide + L-glutamine = D-erythro-1-(imidazol-4-yl)glycerol 3-phosphate + 5-amino-1-(5-phospho-beta-D-ribosyl)imidazole-4-carboxamide + L-glutamate + H(+) [RHEA:24793]
Step 5 of 9: imidazole glycerol-phosphate synthase (EC 4.3.2.10); glutaminase (EC 3.5.1.2). Genes: hisH (CQW29_04050, A0A2S9IGC2)
  5-[(5-phospho-1-deoxy-D-ribulos-1-ylimino)methylamino]-1-(5-phospho-beta-D-ribosyl)imidazole-4-carboxamide + L-glutamine = D-erythro-1-(imidazol-4-yl)glycerol 3-phosphate + 5-amino-1-(5-phospho-beta-D-ribosyl)imidazole-4-carboxamide + L-glutamate + H(+) [RHEA:24793]
  L-glutamine + H2O = L-glutamate + NH4(+) [RHEA:15889]
Step 6 of 9: imidazoleglycerol-phosphate dehydratase (EC 4.2.1.19); histidinol-phosphatase (EC 3.1.3.15). Genes: hisB (CQW29_04055, A0A2S9IGD6)
  D-erythro-1-(imidazol-4-yl)glycerol 3-phosphate = 3-(imidazol-4-yl)-2-oxopropyl phosphate + H2O [RHEA:11040]
  L-histidinol phosphate + H2O = L-histidinol + phosphate [RHEA:14465]
Step 7 of 9: histidinol-phosphate transaminase (EC 2.6.1.9). Genes: hisC (CQW29_20785, A0A2S9I6V4), hisC (CQW29_08395, A0A2S9IED0), hisC (CQW29_06040, A0A2S9IF17), hisC (CQW29_04060, A0A2S9IGG3)
  L-histidinol phosphate + 2-oxoglutarate = 3-(imidazol-4-yl)-2-oxopropyl phosphate + L-glutamate [RHEA:23744]
Step 9 of 9: histidinol dehydrogenase (EC 1.1.1.23). Genes: hisD (CQW29_08370, A0A2S9IEG2), hisD (CQW29_06725, A0A2S9IFP8), hisD (CQW29_04065, A0A2S9IGE9)
  L-histidinol + 2 NAD(+) + H2O = L-histidine + 2 NADH + 3 H(+) [RHEA:20641]

Pathway: L-histidine biosynthesis (amino-acid biosynthesis) in Pantoea coffeiphila.
